Organism: Thermosynechococcus sichuanensis E542. Proteins placed by automatic annotation (unreviewed entries).

Sub-pathway: (S)-malate from fumarate
Step 1 of 1: fumarate hydratase (EC 4.2.1.2). Genes: fumC (D3A95_11020, A0A7D6JJB4)
  (S)-malate = fumarate + H2O [RHEA:12460]

Sub-pathway: isocitrate from oxaloacetate
Step 1 of 2: citrate synthase (unknown stereospecificity) (EC 2.3.3.16); citrate (Si)-synthase (EC 2.3.3.1). Genes: D3A95_12570 (A0A3B7MGB3)
  oxaloacetate + acetyl-CoA + H2O = citrate + CoA + H(+) [RHEA:16845]
Step 2 of 2: aconitate hydratase (EC 4.2.1.3); 2-methylisocitrate dehydratase (EC 4.2.1.99). Genes: acnB (D3A95_01720, A0A7D6EVH1)
  citrate = D-threo-isocitrate [RHEA:10336]
  (2S,3R)-3-hydroxybutane-1,2,3-tricarboxylate = 2-methyl-cis-aconitate + H2O [RHEA:17941]

Pathway: tricarboxylic acid cycle (carbohydrate metabolism) in Thermosynechococcus sichuanensis E542.
